Thiamine biosynthesis in Vibrio anguillarum M3

Genome GCF_000462975.1 (Gammaproteobacteria); 8 of 11 orthologous groups present.

- ThiC, 4-amino-2-methyl-5-hydroxymethylpyrimidine (HMP) synthase ThiC (COG0422; EC 4.1.99.17): N175_RS01215 (WP_041768981.1, 649 aa)
- ThiD, Hydroxymethylpyrimidine/phosphomethylpyrimidine kinase (COG0351; EC 2.7.1.49;EC 2.7.4.7): N175_RS11265 (WP_013857483.1, 285 aa)
- ThiS, Sulfur carrier protein ThiS (COG2104): N175_RS01230 (WP_013855610.1, 69 aa)
- ThiE, Thiamine monophosphate synthase (COG0352; EC 2.5.1.3): N175_RS01220 (WP_013855608.1, 431 aa)
- ThiI, Adenylyl- and sulfurtransferase ThiI (COG0301; EC 2.8.1.4): N175_RS10815 (WP_026028114.1, 482 aa)
- ThiG, Thiazole synthase ThiGH, ThiG subunit (COG2022; EC 2.8.1.10): N175_RS01235 (WP_013855611.1, 254 aa)
- ThiH, 2-iminoacetate synthase ThiH (COG1060; EC 4.1.99.19): N175_RS01240 (WP_013855612.1, 370 aa)
- ThiL, Thiamine monophosphate kinase (COG0611; EC 2.7.4.16): N175_RS04500 (WP_171817126.1, 324 aa)
Not found in this genome: ThiM (COG2145), ThiN (COG1564), ThiR (COG1992)
